Organism: Brochothrix thermosphacta. Proteins placed by automatic annotation (unreviewed entries).

Member: D-alanine--[D-alanyl-carrier protein] ligase (EC 6.2.1.54). Genes: dltA (CNY62_07795, A0A1D2LZF9)
  holo-[D-alanyl-carrier protein] + D-alanine + ATP = D-alanyl-[D-alanyl-carrier protein] + AMP + diphosphate [RHEA:55132]
Other members. Genes: dltC (CNY62_07805, A0A1D2LEP9), dltB (CNY62_07800, A0A1D2LER8), dltD (CNY62_07810, A0A291KH91)

Pathway: lipoteichoic acid biosynthesis (cell wall biogenesis) in Brochothrix thermosphacta.
